Subunit: YARS2
Organism: Homo sapiens

Predicted complexes listed under this subunit:
DDX28, FASTKD2, YARS2 [hu.MAP3]
TRUB2, APIP, FASTKD2, YARS2 [hu.MAP2]
TXNDC12, TRUB2, FYCO1, CCDC68, YARS2 [hu.MAP2]